Murein Biosynthesis in Leptolyngbya valderiana BDU 20041
Subsystem of EMBL GEMs Leptolyngbya valderiana BDU 20041, a genome-scale metabolic model of Leptolyngbya valderiana BDU 20041. It holds 12 reactions and 8 genes.
The model file names no subsystems; reactions are grouped by the subsystem or pathway that their identifiers have in BiGG, VMH, KEGG or MetaCyc, so a group may be only a fragment of its pathway.

- N-Acetyl-D-mannosamine + H2O + Phosphoenolpyruvate → N-Acetylneuraminate + Phosphate in the cytosol. N-Acetylneuraminate pyruvate-lyase (EC 2.5.1.56), encoded by WP_082901757.1.
- H2O + Two linked disacharide pentapeptide and tripeptide murein units (uncrosslinked, middle of chain) → D-Alanine + Two linked disacharide tetrapeptide and tripeptide murein units (uncrosslinked, middle of chain) in the periplasm. Murein D,D-carboxypeptidase (murein5p3p) (periplasm) (EC 3.4.16.4), encoded by WP_063717183.1 or WP_082901455.1 or WP_082901584.1.
- 2 Undecaprenyl-diphospho-N-acetylmuramoyl-(N-acetylglucosamine)-L-ala-D-glu-meso-2,6-diaminopimeloyl-D-ala-D-ala [cytosol] → 2 H+ [cytosol] + 2 Undecaprenyl diphosphate [cytosol] + Two linked disacharide pentapeptide murein units (uncrosslinked, middle of chain) [periplasm]. Murein polymerizing transglycosylase, encoded by WP_063715486.1 or WP_082901319.1 or WP_082901542.1.
- Two linked disacharide pentapeptide murein units (uncrosslinked, middle of chain) → D-Alanine + Two disacharide linked murein units, pentapeptide crosslinked tetrapeptide (A2pm->D-ala) (middle of chain) in the periplasm. Murein crosslinking transpeptidase 1A:(A2pm->D-ala) (periplasm), encoded by WP_063716437.1 or WP_082901542.1.
- H2O + Two disacharide linked murein units, pentapeptide crosslinked tetrapeptide (A2pm->D-ala) (middle of chain) → D-Alanine + Two disacharide linked murein units, tetrapeptide corsslinked tetrapeptide (A2pm->D-ala) (middle of chain) in the periplasm. Murein D,D-carboxypeptidase (murein5px4p) (periplasm) (EC 3.4.16.4), encoded by WP_063717183.1 or WP_082901455.1 or WP_082901584.1.
- Two linked disacharide pentapeptide murein units (uncrosslinked, middle of chain) → D-Alanyl-D-alanine + Two disacharide linked murein units, pentapeptide corsslinked tripeptide (A2pm->A2pm) (middle of chain) in the periplasm. Murein crosslinking transpeptidase 1B:(A2pm->A2pm) (periplasm), encoded by WP_082901542.1.
- H2O + Two disacharide linked murein units, pentapeptide corsslinked tripeptide (A2pm->A2pm) (middle of chain) → D-Alanyl-D-alanine + Two disacharide linked murein units, tripeptide crosslinked tripeptide (A2pm->A2pm) (middle of chain) in the periplasm. Murein L,D-carboxypeptidase (murein5px3p) (periplasm) (EC 3.4.17.13), no gene assigned.
- H2O + Two linked disacharide pentapeptide murein units (uncrosslinked, middle of chain) → D-Alanine + Two linked disacharide pentapeptide and tetrapeptide murein units (uncrosslinked, middle of chain) in the periplasm. Murein D,D-carboxypeptidase (murein5p5p) (periplasm) (EC 3.4.16.4), encoded by WP_063717183.1 or WP_082901455.1 or WP_082901584.1.
- H2O + Two linked disacharide pentapeptide and tetrapeptide murein units (uncrosslinked, middle of chain) → D-Alanine + Two linked disacharide tetrapeptide murein units (uncrosslinked, middle of chain) in the periplasm. Murein D,D-carboxypeptidase (murein5p4p) (periplasm) (EC 3.4.16.4), encoded by WP_063717183.1 or WP_082901455.1 or WP_082901584.1.
- Undecaprenyl-diphospho-N-acetylmuramoyl-(N-acetylglucosamine)-L-ala-D-glu-meso-2,6-diaminopimeloyl-D-ala-D-ala [cytosol] + Two linked disacharide pentapeptide murein units (uncrosslinked, middle of chain) [periplasm] → H+ [cytosol] + Undecaprenyl diphosphate [cytosol] + Three linked disacharide pentapeptide murein units (uncrosslinked, middle of chain) [periplasm]. Murein polymerizing transglycosylase 2 (three linked units), encoded by WP_082901542.1.
- Three linked disacharide pentapeptide murein units (uncrosslinked, middle of chain) → 2 D-Alanine + Three disacharide linked murein units (pentapeptide crosslinked tetrapeptide (A2pm->D-ala) tetrapeptide corsslinked tetrapeptide (A2pm->D-ala)) (middle of chain) in the periplasm. Murein crosslinking transpeptidase 1A:(A2pm->D-ala) (periplasm), encoded by WP_063716437.1 or WP_082901542.1.
- H2O + Three disacharide linked murein units (pentapeptide crosslinked tetrapeptide (A2pm->D-ala) tetrapeptide corsslinked tetrapeptide (A2pm->D-ala)) (middle of chain) → D-Alanine + Three disacharide linked murein units (tetrapeptide crosslinked tetrapeptide (A2pm->D-ala) & tetrapeptide corsslinked tetrapeptide (A2pm->D-ala)) (middle of chain) in the periplasm. Murein D,D-carboxypeptidase (murein5px4px4p) (periplasm) (EC 3.4.16.4), encoded by WP_063717183.1 or WP_082901455.1 or WP_082901584.1.